AGORA2 Streptococcus intermedius ATCC 27335: Tyrosine metabolism
Organism: Streptococcus intermedius ATCC 27335
5 reactions and 12 genes.

- 3,4-Dihydroxymandelaldehyde + H+ + NADH <-> 3,4-Dihydroxyphenylethyleneglycol + NAD+ in the cytosol. 3, 4-Dihydroxyphenylethyleneglycol:NAD+ Oxidoreductase (EC 1.1.1.1), encoded by HMPREF1654_RS08610 or HMPREF1654_RS02970 or DQN42_RS03675 or HMPREF1654_RS03235 or HMPREF1654_RS00130.
- NAD+ + Prephenate -> 3-(4-hydroxyphenyl)pyruvate + CO2 + NADH in the cytosol. prephenate dehydrogenase (EC 1.3.1.12), encoded by 1316583.3.398_15.peg.
- 2-Oxoglutarate + L-tyrosine <-> 3-(4-hydroxyphenyl)pyruvate + L-glutamate in the cytosol. Tyrosine Transaminase (EC 2.6.1.1, 2.6.1.5, 2.6.1.57, 2.6.1.9), encoded by 1316583.3.1310_21.peg or 1316583.3.540_18.peg.
- NADP+ + Prephenate -> 3-(4-hydroxyphenyl)pyruvate + CO2 + NADPH in the cytosol. PrephenateNADP+ oxidoreductase(decarboxylating) (EC 1.3.1.13), encoded by DQN42_RS03570 or HMPREF1654_RS01950.
- ATP + H+ + Protein tyrosine <-> Protein Tyrosine Phosphate + ADP in the cytosol. ATP:[protein]-L-tyrosine O-phosphotransferase (receptor-type), encoded by WP_003075596.1 or HMPREF1654_RS01060.